Pdzk1ip1
Organism: Mus musculus (translated from human by orthology)
Identifier: Q9CQH0
Protein name: PDZK1-interacting protein 1

Regulation collected from pathway and interaction resources:
Tal1 (T-cell acute lymphocytic leukemia protein 1 homolog) induces transcription of Pdzk1ip1 [ENCODE-proximal, ExTRI, NTNU.Curated, PAZAR, Pavlidis2021, DoRothEA confidence D; PMID 23319051, 21795385]
Binding partners, no direction known: Cops6 [HPRD, SPIKE; PMID 16169070]; Pdzk1 [HINT, HPRD, Lit-BM-17; PMID 12754212, 12837682, 14531806, 9461128]; Utp14a [HPRD, SPIKE; PMID 16169070]